Organism: Neopipo cinnamomea. Proteins placed by automatic annotation (unreviewed entries).

Sub-pathway: acetoacetate and fumarate from L-phenylalanine
Step 1 of 6: phenylalanine 4-monooxygenase (EC 1.14.16.1). Genes: Pah (NEOCIN_R08128, A0A7K4QWS0)
  (6R)-L-erythro-5,6,7,8-tetrahydrobiopterin + L-phenylalanine + O2 = (4aS,6R)-4a-hydroxy-L-erythro-5,6,7,8-tetrahydrobiopterin + L-tyrosine [RHEA:20273]
Step 2 of 6: tyrosine transaminase (EC 2.6.1.5); aromatic-amino-acid transaminase (EC 2.6.1.57). Genes: Tat (NEOCIN_R06513, A0A7K4QWG6)
  L-tyrosine + 2-oxoglutarate = 3-(4-hydroxyphenyl)pyruvate + L-glutamate [RHEA:15093]
Step 4 of 6: homogentisate 1,2-dioxygenase (EC 1.13.11.5). Genes: Hgd (NEOCIN_R12526, A0A7K4QMW5)
  homogentisate + O2 = 4-maleylacetoacetate + H(+) [RHEA:15449]
Step 5 of 6: maleylacetoacetate isomerase (EC 5.2.1.2); glutathione transferase (EC 2.5.1.18). Genes: Gstz1 (NEOCIN_R00864, A0A7K4QRC3)
  4-maleylacetoacetate = 4-fumarylacetoacetate [RHEA:14817]
  RX + glutathione = an S-substituted glutathione + a halide anion + H(+) [RHEA:16437]
Step 6 of 6: fumarylacetoacetase (EC 3.7.1.2). Genes: Fah (NEOCIN_R07783, A0A7K4QKV4)
  4-fumarylacetoacetate + H2O = acetoacetate + fumarate + H(+) [RHEA:10244]

Pathway: L-phenylalanine degradation (amino-acid degradation) in Neopipo cinnamomea.
